# Ribosome - Rhodoferax mekongensis
KEGG pathway rmk03010
Organism: Rhodoferax mekongensis (Prokaryotes > Bacteria > Betaproteobacteria > Rhodoferax)
Projected from a reference pathway through KEGG orthologs, so not all of it need apply to this organism.
Class: Genetic Information Processing > Translation

Genes
- RAN89_00025: 16S ribosomal RNA [K01977]
- RAN89_00050: 16S ribosomal RNA [K01977]
- RAN89_00075: 16S ribosomal RNA [K01977]
- RAN89_00100: 16S ribosomal RNA [K01977]
- RAN89_00010: 23S ribosomal RNA [K01980]
- RAN89_00035: 23S ribosomal RNA [K01980]
- RAN89_00060: 23S ribosomal RNA [K01980]
- RAN89_00085: 23S ribosomal RNA [K01980]
- rrf (RAN89_00005): (GenBank) 5S ribosomal RNA [K01985]
- rrf (RAN89_00030): (GenBank) 5S ribosomal RNA [K01985]
- rrf (RAN89_00055): (GenBank) 5S ribosomal RNA [K01985]
- rrf (RAN89_00080): (GenBank) 5S ribosomal RNA [K01985]
- rpsA (RAN89_09385): (GenBank) 30S ribosomal protein S1 [K02945]
- rpsB (RAN89_09830): (GenBank) 30S ribosomal protein S2 [K02967]
- rpsC (RAN89_01550): (GenBank) 30S ribosomal protein S3 [K02982]
- rpsD (RAN89_04680): (GenBank) 30S ribosomal protein S4 [K02986]
- rpsE (RAN89_04645): (GenBank) 30S ribosomal protein S5 [K02988]
- rpsF (RAN89_13315): (GenBank) 30S ribosomal protein S6 [K02990]
- rpsG (RAN89_01600): (GenBank) 30S ribosomal protein S7 [K02992]
- rpsH (RAN89_04630): (GenBank) 30S ribosomal protein S8 [K02994]
- rpsI (RAN89_18230): (GenBank) 30S ribosomal protein S9 [K02996]
- rpsJ (RAN89_01585): (GenBank) 30S ribosomal protein S10 [K02946]
- rpsK (RAN89_04675): (GenBank) 30S ribosomal protein S11 [K02948]
- rpsL (RAN89_01605): (GenBank) 30S ribosomal protein S12 [K02950]
- rpsM (RAN89_04670): (GenBank) 30S ribosomal protein S13 [K02952]
- rpsN (RAN89_04625): (GenBank) 30S ribosomal protein S14 [K02954]
- rpsO (RAN89_15740): (GenBank) 30S ribosomal protein S15 [K02956]
- rpsP (RAN89_09135): (GenBank) 30S ribosomal protein S16 [K02959]
- rpsQ (RAN89_01535): (GenBank) 30S ribosomal protein S17 [K02961]
- rpsR (RAN89_13305): (GenBank) 30S ribosomal protein S18 [K02963]
- rpsS (RAN89_01560): (GenBank) 30S ribosomal protein S19 [K02965]
- rpsT (RAN89_15005): (GenBank) 30S ribosomal protein S20 [K02968]
- rpsU (RAN89_15820): (GenBank) 30S ribosomal protein S21 [K02970]
- rplA (RAN89_00620): (GenBank) 50S ribosomal protein L1 [K02863]
- rplB (RAN89_01565): (GenBank) 50S ribosomal protein L2 [K02886]
- rplC (RAN89_01580): (GenBank) 50S ribosomal protein L3 [K02906]
- rplD (RAN89_01575): (GenBank) 50S ribosomal protein L4 [K02926]
- rplE (RAN89_04620): (GenBank) 50S ribosomal protein L5 [K02931]
- rplF (RAN89_04635): (GenBank) 50S ribosomal protein L6 [K02933]
- rplI (RAN89_13300): (GenBank) 50S ribosomal protein L9 [K02939]
- rplJ (RAN89_00615): (GenBank) 50S ribosomal protein L10 [K02864]
- rplK (RAN89_00625): (GenBank) 50S ribosomal protein L11 [K02867]
- rplL (RAN89_00610): (GenBank) 50S ribosomal protein L7/L12 [K02935]
- rplM (RAN89_18235): (GenBank) 50S ribosomal protein L13 [K02871]
- rplN (RAN89_04610): (GenBank) 50S ribosomal protein L14 [K02874]
- rplO (RAN89_04655): (GenBank) 50S ribosomal protein L15 [K02876]
- rplP (RAN89_01545): (GenBank) 50S ribosomal protein L16 [K02878]
- rplQ (RAN89_04690): (GenBank) 50S ribosomal protein L17 [K02879]
- rplR (RAN89_04640): (GenBank) 50S ribosomal protein L18 [K02881]
- rplS (RAN89_09150): (GenBank) 50S ribosomal protein L19 [K02884]
- rplT (RAN89_12995): (GenBank) 50S ribosomal protein L20 [K02887]
- rplU (RAN89_07545): (GenBank) 50S ribosomal protein L21 [K02888]
- rplV (RAN89_01555): (GenBank) 50S ribosomal protein L22 [K02890]
- rplW (RAN89_01570): (GenBank) 50S ribosomal protein L23 [K02892]
- rplX (RAN89_04615): (GenBank) 50S ribosomal protein L24 [K02895]
- RAN89_17485: 50S ribosomal protein L25/general stress protein Ctc [K02897]
- rpmA (RAN89_07550): (GenBank) 50S ribosomal protein L27 [K02899]
- rpmB (RAN89_08445): (GenBank) 50S ribosomal protein L28 [K02902]
- rpmC (RAN89_01540): (GenBank) 50S ribosomal protein L29 [K02904]
- rpmD (RAN89_04650): (GenBank) 50S ribosomal protein L30 [K02907]
- RAN89_10100: type B 50S ribosomal protein L31 [K02909]
- rpmF (RAN89_08825): (GenBank) 50S ribosomal protein L32 [K02911]
- rpmG (RAN89_08440): (GenBank) 50S ribosomal protein L33 [K02913]
- rpmH (RAN89_03175): (GenBank) 50S ribosomal protein L34 [K02914]
- rpmI (RAN89_13000): (GenBank) 50S ribosomal protein L35 [K02916]
- rpmJ (RAN89_04665): (GenBank) 50S ribosomal protein L36 [K02919]
